A KEGG organism pathway
Organism: Triticum dicoccoides (wild emmer wheat) (Eukaryotes > Plants > Monocots > Grass family)
Projected from a reference pathway through KEGG orthologs, so not all of it need apply to this organism.

Interactions and regulation (reference wiring, genes placed by orthology)
- 119312571 [SEC13] group (119312571 [SEC13], 119365905 [SEC13], 119318329 [SEC13], 119356683 [SEC13], 119303874 [SEC13], 119353500 [SEC31], 119362671 [SEC31]) binds 119310135 [SEC23] group (119310135 [SEC23], 119311769 [SEC23], 119295175 [SEC23], 119295960 [SEC23], 119301851 [SEC23], 119285861 [SEC23], 119286588 [SEC23], 119303092 [SEC23], 119323476 [SEC23], 119295359 [SEC24], 119352689 [SEC24], 119300674 [SEC24], 119286355 [SEC24], 119361698 [SEC24]) and 119275717 [SAR1] group (119275717 [SAR1], 119275912 [SAR1], 119331788 [SAR1], 119300081 [SAR1], 119267838 [SAR1], 119268065 [SAR1], 119340488 [SAR1], 119340549 [SAR1], 119307823 [SAR1]).
- 119330379 [PREB] group (119330379 [PREB], 119330616 [PREB], 119295926 [PREB], 119300245 [PREB], 119285952 [PREB], 119338140 [PREB], 119306474 [PREB], 119341417 [PREB]) activates 119275717 [SAR1] group.
- 119294977 [ERO1L] activates 119364308 [PDIA1] group (119364308 [PDIA1], 119364331 [PDIA1], 119292454 [PDIA1], 119295313 [PDIA1], 119330213 [PDIA1], 119280087 [PDIA1], 119317213 [PDIA1], 119355181 [PDIA1], 119319155 [PDIA1], 119319161 [PDIA1], 119286459 [PDIA1], 119338014 [PDIA1], 119322889 [PDIA1], 119323356 [PDIA1], 119309911 [PDIA6], 119326799 [PDIA6], 119367373 [PDIA6], 119301785 [PDIA6]).
- 119342820 [BCAP31] group (119342820 [BCAP31], 119329640 [BCAP31], 119312850 [BCAP31], 119278743 [BCAP31], 119332152 [BCAP31], 119337994 [BCAP31], 119287400 [BCAP31], 119341073 [BCAP31]) binds the complex of 119328773 [SSR1] group (119328773 [SSR1], 119336161 [SSR1], 119267024 [SSR2], 119274835 [SSR2]) + 119309781 [SEC61A] group (119309781 [SEC61A], 119275698 [SEC61A], 119296289 [SEC61A], 119296290 [SEC61A], 119296292 [SEC61A], 119299722 [SEC61A], 119284911 [SEC61A], 119301064 [SEC61A], 119301348 [SEC61A], 119340149 [SEC61A], 119291224 [SEC61A], 119308589 [SEC61A], 119308915 [SEC61A], 119276086 [SEC61B], 119295648 [SEC61B], 119296819 [SEC61B], 119301022 [SEC61B], 119268215 [SEC61B], 119286166 [SEC61B], 119307063 [SEC61B], 119308537 [SEC61B], 119344884 [SEC61G], 119327583 [SEC61G], 119327888 [SEC61G], 119294141 [SEC61G], 119314948 [SEC61G], 119366717 [SEC61G], 119280818 [SEC61G], 119297645 [SEC61G], 119316300 [SEC61G], 119332372 [SEC61G], 119368990 [SEC61G], 119335906 [SEC61G], 119321789 [SEC61G], 119322750 [SEC61G], 119323146 [SEC61G], 119358759 [SEC61G], 119359586 [SEC61G], 119304106 [SEC61G], 119340430 [SEC61G]).
- 119295061 [UBXN1_4] group (119295061 [UBXN1_4], 119286686 [UBXN1_4], 119309349 [UBXN6], 119301516 [UBXN6], 119364532 [NSFL1C], 119329090 [NSFL1C], 119355409 [NSFL1C], 119337181 [NSFL1C]) binds 119309910 [VCP] group (119309910 [VCP], 119346734 [VCP], 119346744 [VCP], 119347435 [VCP], 119276590 [VCP], 119295084 [VCP], 119350848 [VCP], 119279453 [VCP], 119353363 [VCP], 119281046 [VCP], 119281109 [VCP], 119281113 [VCP], 119281117 [VCP], 119281118 [VCP], 119281122 [VCP], 119281125 [VCP], 119281126 [VCP], 119284736 [VCP], 119284737 [VCP], 119271397 [VCP], 119305957 [VCP], 119305958 [VCP], 119305959 [VCP], 119306376 [VCP], 119306400 [VCP], 119306411 [VCP], 119307109 [VCP], 119272850 [VCP], 119291420 [VCP], 119291421 [VCP]).
- 119315387 [NPLOC4]/119322728 [NPLOC4] binds 119309910 [VCP] group and 119365133 [UFD1] group (119365133 [UFD1], 119279273 [UFD1], 119279274 [UFD1], 119279275 [UFD1], 119279276 [UFD1], 119316252 [UFD1], 119355999 [UFD1], 119322988 [UFD1], 119271848 [UFD1], 119271849 [UFD1]).

Genes
- 119309781: protein transport protein Sec61 subunit alpha-like [K10956]
- 119275698: protein transport protein Sec61 subunit alpha-like [K10956]
- 119296289: protein transport protein Sec61 subunit alpha-like isoform X1 [K10956]
- 119296290: protein transport protein Sec61 subunit alpha-like isoform X1 [K10956]
- 119296292: protein transport protein Sec61 subunit alpha-like [K10956]
- 119299722: protein transport protein Sec61 subunit alpha-like [K10956]
- 119284911: protein transport protein Sec61 subunit alpha-like [K10956]
- 119301064: preprotein translocase subunit SECY, chloroplastic-like [K10956]
- 119301348: protein transport protein Sec61 subunit alpha-like [K10956]
- 119340149: protein transport protein Sec61 subunit alpha-like [K10956]
- 119291224: protein transport protein Sec61 subunit alpha-like [K10956]
- 119308589: preprotein translocase subunit SECY, chloroplastic-like [K10956]
- 119308915: protein transport protein Sec61 subunit alpha-like [K10956]
- 119276086: protein transport protein Sec61 subunit beta-like [K09481]
- 119295648: protein transport protein Sec61 subunit beta-like [K09481]
- 119296819: protein transport protein Sec61 subunit beta-like [K09481]
- 119301022: protein transport protein Sec61 subunit beta-like [K09481]
- 119268215: protein transport protein Sec61 subunit beta-like [K09481]
- 119286166: protein transport protein Sec61 subunit beta-like [K09481]
- 119307063: protein transport protein Sec61 subunit beta-like [K09481]
- 119308537: protein transport protein Sec61 subunit beta-like [K09481]
- 119344884: protein transport protein Sec61 subunit gamma-like [K07342]
- 119327583: protein transport protein Sec61 subunit gamma-like [K07342]
- 119327888: protein transport protein Sec61 subunit gamma-like [K07342]
- 119294141: protein transport protein Sec61 subunit gamma-like [K07342]
- 119314948: protein transport protein Sec61 subunit gamma-like [K07342]
- 119366717: protein transport protein Sec61 subunit gamma-like [K07342]
- 119280818: protein transport protein Sec61 subunit gamma-like [K07342]
- 119297645: protein transport protein Sec61 subunit gamma-like [K07342]
- 119316300: protein transport protein Sec61 subunit gamma-like [K07342]
- 119332372: protein transport protein Sec61 subunit gamma [K07342]
- 119368990: protein transport protein Sec61 subunit gamma-like [K07342]
- 119335906: protein transport protein Sec61 subunit gamma-like [K07342]
- 119321789: protein transport protein Sec61 subunit gamma-like [K07342]
- 119322750: protein transport protein Sec61 subunit gamma-like [K07342]
- 119323146: protein transport protein Sec61 subunit gamma-like [K07342]
- 119358759: protein transport protein Sec61 subunit gamma-like [K07342]
- 119359586: protein transport protein Sec61 subunit gamma-like [K07342]
- 119304106: protein transport protein Sec61 subunit gamma-like [K07342]
- 119340430: protein transport protein Sec61 subunit gamma [K07342]
- 119316927: uncharacterized protein LOC119316927 [K12275]
- 119322567: uncharacterized protein LOC119322567 [K12275]
- 119363991: dnaJ protein ERDJ2 [K09540]
- 119354862: dnaJ protein ERDJ2-like [K09540]
- 119291843: dolichyl-diphosphooligosaccharide--protein glycosyltransferase subunit 1A [K12666]
- 119346756: dolichyl-diphosphooligosaccharide--protein glycosyltransferase subunit 1B [K12666]
- 119303958: dolichyl-diphosphooligosaccharide--protein glycosyltransferase subunit 1A-like [K12666]
- 119278048: dolichyl-diphosphooligosaccharide--protein glycosyltransferase subunit 2-like [K12667]
- 119270020: dolichyl-diphosphooligosaccharide--protein glycosyltransferase subunit 2 [K12667]
- 119329673: dolichyl-diphosphooligosaccharide--protein glycosyltransferase subunit DAD1 [K12668]
- 119330444: dolichyl-diphosphooligosaccharide--protein glycosyltransferase subunit DAD2 [K12668]
- 119340141: dolichyl-diphosphooligosaccharide--protein glycosyltransferase subunit DAD2-like [K12668]
- 119288193: dolichyl-diphosphooligosaccharide--protein glycosyltransferase subunit DAD2-like [K12668]
- 119340468: dolichyl-diphosphooligosaccharide--protein glycosyltransferase subunit DAD2-like isoform X1 [K12668]
- 119328590: dolichyl-diphosphooligosaccharide--protein glycosyltransferase 48 kDa subunit [K12670]
- 119340511: dolichyl-diphosphooligosaccharide--protein glycosyltransferase 48 kDa subunit-like [K12670]
- 119276827: dolichyl-diphosphooligosaccharide--protein glycosyltransferase subunit STT3A-like isoform X1 [K07151; EC 2.4.99.18]
- 119349032: dolichyl-diphosphooligosaccharide--protein glycosyltransferase subunit STT3A [K07151; EC 2.4.99.18]
- 119366373: dolichyl-diphosphooligosaccharide--protein glycosyltransferase subunit STT3B-like [K07151; EC 2.4.99.18]
- 119357095: dolichyl-diphosphooligosaccharide--protein glycosyltransferase subunit STT3B [K07151; EC 2.4.99.18]
- 119268871: dolichyl-diphosphooligosaccharide--protein glycosyltransferase subunit STT3A-like [K07151; EC 2.4.99.18]
- 119287360: dolichyl-diphosphooligosaccharide--protein glycosyltransferase subunit STT3A-like [K07151; EC 2.4.99.18]
- 119336542: probable dolichyl-diphosphooligosaccharide--protein glycosyltransferase subunit 3 [K19478]
- 119328847: probable dolichyl-diphosphooligosaccharide--protein glycosyltransferase subunit 3 [K19478]
- 119331230: oligosaccharyltransferase complex subunit ostc-like [K26501]
- 119331649: transmembrane protein 258-like [K26502]
- 119339994: transmembrane protein 258-like [K26502]
- 119322634: transmembrane protein 258-like isoform X1 [K26502]
- 119316681: transmembrane protein 258-like isoform X1 [K26502]
- 119278174: mannosyl-oligosaccharide glucosidase GCS1-like [K01228; EC 3.2.1.106]
- 119270373: alpha-glucosidase 2-like [K01228; EC 3.2.1.106]
- 119317620: heat shock 70 kDa protein 17-like [K09486]
- 119324439: heat shock 70 kDa protein 17-like [K09486]
- 119343781: heat shock 70 kDa protein BIP4-like [K09490; EC 5.6.1.10]
- 119347642: heat shock 70 kDa protein BIP4-like [K09490; EC 5.6.1.10]
- 119350642: heat shock 70 kDa protein BIP4-like [K09490; EC 5.6.1.10]
- 119352423: heat shock 70 kDa protein BIP5-like [K09490; EC 5.6.1.10]
- 119352424: heat shock 70 kDa protein BIP5-like [K09490; EC 5.6.1.10]
- 119352425: heat shock 70 kDa protein BIP5-like [K09490; EC 5.6.1.10]
- 119352428: heat shock 70 kDa protein BIP5-like [K09490; EC 5.6.1.10]
- 119352429: heat shock 70 kDa protein BIP4-like [K09490; EC 5.6.1.10]
- 119352430: heat shock 70 kDa protein BIP5-like [K09490; EC 5.6.1.10]
- 119352431: heat shock 70 kDa protein BIP5-like [K09490; EC 5.6.1.10]
- 119353300: heat shock 70 kDa protein BIP5-like [K09490; EC 5.6.1.10]
- 119319558: luminal-binding protein 2 [K09490; EC 5.6.1.10]
- 119320434: luminal-binding protein 2 [K09490; EC 5.6.1.10]
- 119357162: heat shock 70 kDa protein BIP5-like [K09490; EC 5.6.1.10]
- 119339282: luminal-binding protein 4-like [K09490; EC 5.6.1.10]
- 119340064: heat shock 70 kDa protein BIP5-like [K09490; EC 5.6.1.10]
- 119305877: heat shock 70 kDa protein BIP5-like [K09490; EC 5.6.1.10]
- 119340592: heat shock 70 kDa protein BIP5-like [K09490; EC 5.6.1.10]
- 119362431: heat shock 70 kDa protein BIP5-like [K09490; EC 5.6.1.10]
- 119294430: heat shock 70 kDa protein BIP2-like [K09490; EC 5.6.1.10]
- 119341958: luminal-binding protein-like [K09490; EC 5.6.1.10]
- 119327081: dnaJ protein ERDJ3B-like [K09517]
- 119367281: dnaJ protein ERDJ3B [K09517]
- 119343759: dnaJ protein P58IPK homolog B-like isoform X1 [K09523]
- 119344649: dnaJ protein P58IPK homolog B-like isoform X1 [K09523]
- 119310397: heat shock protein 90-5, chloroplastic-like [K09487]
- 119328120: endoplasmin homolog isoform X1 [K09487]
- 119300617: heat shock protein 90-6, mitochondrial-like [K09487]
- 119335977: endoplasmin homolog isoform X1 [K09487]
- 119301921: heat shock protein 90-5, chloroplastic-like [K09487]
- 119307947: heat shock protein 90-6, mitochondrial-like [K09487]
- 119284945: probable glucan 1,3-alpha-glucosidase [K05546; EC 3.2.1.207]
- 119291193: probable glucan 1,3-alpha-glucosidase [K05546; EC 3.2.1.207]
- 119275865: glucosidase 2 subunit beta-like [K08288]
- 119267995: glucosidase 2 subunit beta-like [K08288]
- 119315076: calnexin homolog [K08054]
- 119315077: calnexin homolog [K08054]
- 119321757: calnexin homolog [K08054]
- 119322836: calnexin homolog [K08054]
- 119366285: calreticulin isoform X1 [K08057]
- 119277894: calreticulin-3-like [K08057]
- 119357020: calreticulin-like isoform X1 [K08057]
- 119269882: calreticulin-3-like [K08057]
- 119306668: calreticulin-like [K08057]
- 119289491: calreticulin-like [K08057]
- 119365454: mannosyl-oligosaccharide 1,2-alpha-mannosidase MNS1-like isoform X1 [K01230; EC 3.2.1.113]
- 119356278: mannosyl-oligosaccharide 1,2-alpha-mannosidase MNS1-like isoform X1 [K01230; EC 3.2.1.113]
- 119329569: mannosyl-oligosaccharide 1,2-alpha-mannosidase MNS3-like isoform X1 [K23741; EC 3.2.1.209]
- 119368635: mannosyl-oligosaccharide 1,2-alpha-mannosidase MNS3-like isoform X1 [K23741; EC 3.2.1.209]
- 119330379: SEC12-like protein 1 [K14003]
- 119330616: SEC12-like protein 2 [K14003]
- 119295926: SEC12-like protein 2 [K14003]
- 119300245: SEC12-like protein 1 [K14003]
- 119285952: SEC12-like protein 2 isoform X1 [K14003]
- 119338140: SEC12-like protein 1 [K14003]
- 119306474: SEC12-like protein 1 [K14003]
- 119341417: SEC12-like protein 2 [K14003]
- 119275717: GTP-binding protein SAR1A-like [K07953; EC 3.6.5.-]
- 119275912: GTP-binding protein SAR1A-like [K07953; EC 3.6.5.-]
- 119331788: GTP-binding protein SAR1A-like [K07953; EC 3.6.5.-]
- 119300081: GTP-binding protein SAR1A [K07953; EC 3.6.5.-]
- 119267838: GTP-binding protein SAR1A-like [K07953; EC 3.6.5.-]
- 119268065: GTP-binding protein SAR1A-like [K07953; EC 3.6.5.-]
- 119340488: GTP-binding protein SAR1A-like [K07953; EC 3.6.5.-]
- 119340549: GTP-binding protein SAR1A-like [K07953; EC 3.6.5.-]
- 119307823: GTP-binding protein SAR1A-like [K07953; EC 3.6.5.-]
- 119312571: protein transport protein SEC13 homolog B-like [K14004]
- 119365905: protein transport protein SEC13 homolog B-like [K14004]
- 119318329: protein transport protein SEC13 homolog B-like [K14004]
- 119356683: protein transport protein SEC13 homolog B-like [K14004]
- 119303874: protein transport protein SEC13 homolog B-like [K14004]
- 119353500: protein transport protein SEC31 homolog B-like isoform X1 [K14005]
- 119362671: protein transport protein SEC31 homolog B-like [K14005]
- 119310135: protein transport protein SEC23-like [K14006]
- 119311769: protein transport protein sec23-1-like [K14006]
- 119295175: protein transport protein SEC23-like [K14006]
- 119295960: protein transport protein SEC23-like [K14006]
- 119301851: protein transport protein SEC23-like [K14006]
- 119285861: protein transport protein SEC23-like [K14006]
- 119286588: protein transport protein SEC23-like [K14006]
- 119303092: protein transport protein sec23-1-like [K14006]
- 119323476: protein transport protein SEC23-like isoform X1 [K14006]
- 119295359: protein transport protein Sec24-like CEF [K14007]
- 119352689: protein transport protein Sec24-like At3g07100 [K14007]
- 119300674: protein transport protein Sec24-like CEF [K14007]
- 119286355: protein transport protein Sec24-like CEF [K14007]
- 119361698: protein transport protein Sec24-like At3g07100 [K14007]
- 119268820: UDP-glucose:glycoprotein glucosyltransferase-like isoform X1 [K11718; EC 2.4.1.-]
- 119321153: UDP-glucose:glycoprotein glucosyltransferase-like isoform X1 [K11718; EC 2.4.1.-]
- 119317891: alpha-mannosidase I MNS5-like [K10084]
- 119324161: alpha-mannosidase I MNS5-like [K10084]
- 119277168: alpha-mannosidase I MNS4-like isoform X1 [K10085]
- 119269171: alpha-mannosidase I MNS4-like isoform X1 [K10085]
- 119364308: protein disulfide isomerase-like 5-2 [K09580; EC 5.3.4.1]
- 119364331: protein disulfide isomerase-like 1-2 [K09580; EC 5.3.4.1]
- 119292454: uncharacterized protein LOC119292454 [K09580; EC 5.3.4.1]
- 119295313: protein disulfide-isomerase-like [K09580; EC 5.3.4.1]
- 119330213: protein disulfide isomerase-like 1-5 [K09580; EC 5.3.4.1]
- 119280087: protein disulfide isomerase-like 1-4 [K09580; EC 5.3.4.1]
- 119317213: protein disulfide isomerase-like 5-3 [K09580; EC 5.3.4.1]
- 119355181: protein disulfide isomerase-like 5-2 [K09580; EC 5.3.4.1]
- 119319155: protein disulfide isomerase-like 1-4 [K09580; EC 5.3.4.1]
- 119319161: protein disulfide isomerase-like 1-4 isoform X1 [K09580; EC 5.3.4.1]
- 119286459: protein disulfide-isomerase [K09580; EC 5.3.4.1]
- 119338014: protein disulfide isomerase-like 1-5 [K09580; EC 5.3.4.1]
- 119322889: protein disulfide isomerase-like 5-3 [K09580; EC 5.3.4.1]
- 119323356: protein disulfide isomerase-like 1-4 [K09580; EC 5.3.4.1]
- 119309911: protein disulfide isomerase-like 2-3 [K09584; EC 5.3.4.1]
- 119326799: protein disulfide isomerase-like 2-1 [K09584; EC 5.3.4.1]
- 119367373: protein disulfide isomerase-like 2-1 [K09584; EC 5.3.4.1]
- 119301785: protein disulfide isomerase-like 2-3 [K09584; EC 5.3.4.1]
- 119294977: endoplasmic reticulum oxidoreductin-1-like [K10950; EC 1.8.4.-]
- 119329835: protein OS-9 homolog [K10088]
- 119337057: protein OS-9 homolog [K10088]
- 119328773: translocon-associated protein subunit alpha-like [K13249]
- 119336161: translocon-associated protein subunit alpha-like [K13249]
- 119267024: translocon-associated protein subunit beta-like [K13250]
- 119274835: translocon-associated protein subunit beta-like [K13250]
- 119342820: uncharacterized protein LOC119342820 [K14009]
- 119329640: B-cell receptor-associated protein 31-like [K14009]
- 119312850: B-cell receptor-associated protein 31-like [K14009]
- 119278743: uncharacterized protein LOC119278743 [K14009]
- 119332152: B-cell receptor-associated protein 31-like [K14009]
- 119337994: B-cell receptor-associated protein 31-like [K14009]
- 119287400: B-cell receptor-associated protein 31-like [K14009]
- 119341073: B-cell receptor-associated protein 31-like [K14009]
- 119329041: derlin-1-like isoform X1 [K13989]
- 119312922: derlin-2 [K13989]
- 119368189: derlin-1 [K13989]
- 119287337: derlin-2-like [K13989]
- 119295061: plant UBX domain-containing protein 11-like [K24348]
- 119286686: plant UBX domain-containing protein 11-like [K24348]
- 119309349: plant UBX domain-containing protein 2-like [K14011]
- 119301516: plant UBX domain-containing protein 2-like [K14011]
- 119364532: plant UBX domain-containing protein 4-like [K14012]
- 119329090: plant UBX domain-containing protein 4-like [K14012]
- 119355409: plant UBX domain-containing protein 4-like [K14012]
- 119337181: plant UBX domain-containing protein 4-like [K14012]
- 119309910: cell division cycle protein 48 homolog [K13525]
- 119346734: cell division cycle protein 48 homolog [K13525]
- 119346744: cell division control protein 48 homolog D-like [K13525]
- 119347435: cell division cycle protein 48 homolog [K13525]
- 119276590: cell division control protein 48 homolog E-like [K13525]
- 119295084: cell division control protein 48 homolog E-like [K13525]
- 119350848: cell division cycle protein 48 homolog [K13525]
- 119279453: cell division control protein 48 homolog D-like [K13525]
- 119353363: cell division control protein 48 homolog A-like [K13525]
- 119281046: cell division control protein 48 homolog D-like [K13525]
- 119281109: cell division control protein 48 homolog D-like [K13525]
- 119281113: cell division control protein 48 homolog D-like [K13525]
- 119281117: cell division control protein 48 homolog D-like [K13525]
- 119281118: cell division cycle protein 48 homolog [K13525]
- 119281122: cell division cycle protein 48 homolog [K13525]
- 119281125: cell division control protein 48 homolog D-like [K13525]
- 119281126: cell division cycle protein 48 homolog [K13525]
- 119284736: cell division control protein 48 homolog E-like [K13525]
- 119284737: cell division control protein 48 homolog E [K13525]
- 119271397: cell division control protein 48 homolog D-like [K13525]
- 119305957: cell division cycle protein 48 homolog [K13525]
- 119305958: cell division cycle protein 48 homolog [K13525]
- 119305959: cell division cycle protein 48 homolog [K13525]
- 119306376: cell division control protein 48 homolog E-like [K13525]
- 119306400: cell division control protein 48 homolog E-like [K13525]
- 119306411: cell division control protein 48 homolog E-like [K13525]
- 119307109: cell division cycle protein 48 homolog [K13525]
- 119272850: cell division control protein 48 homolog E-like [K13525]
- 119291420: cell division control protein 48 homolog E-like [K13525]
- 119291421: cell division control protein 48 homolog E-like [K13525]
- 119315387: NPL4-like protein [K14015]
- 119322728: NPL4-like protein [K14015]
- 119365133: ubiquitin fusion degradation protein 1 homolog isoform X1 [K14016]
- 119279273: ubiquitin recognition factor in ER-associated degradation protein 1-like [K14016]
- 119279274: uncharacterized protein LOC119279274 [K14016]
- 119279275: ubiquitin recognition factor in ER-associated degradation protein 1-like [K14016]
- 119279276: uncharacterized protein LOC119279276 [K14016]
- 119316252: ubiquitin fusion degradation protein 1 homolog [K14016]
- 119355999: ubiquitin fusion degradation protein 1 homolog [K14016]
- 119322988: ubiquitin fusion degradation protein 1 homolog isoform X1 [K14016]
- 119271848: ubiquitin recognition factor in ER-associated degradation protein 1-like [K14016]
- 119271849: ubiquitin recognition factor in ER-associated degradation protein 1-like [K14016]
- 119347443: heat shock 70 kDa protein 4 [K03283]
- 119364800: heat shock cognate 70 kDa protein 2-like [K03283]
- 119277548: heat shock cognate 70 kDa protein-like [K03283]
- 119312522: heat shock cognate 70 kDa protein 2-like [K03283]
- 119330397: stromal 70 kDa heat shock-related protein, chloroplastic-like [K03283]
- 119295723: heat shock cognate 70 kDa protein 2 [K03283]
- 119316034: heat shock cognate 70 kDa protein-like [K03283]
- 119316036: heat shock cognate 70 kDa protein-like [K03283]
- 119279605: heat shock cognate 70 kDa protein-like [K03283]
- 119298943: uncharacterized protein LOC119298943 isoform X1 [K03283]
- 119266643: heat shock 70 kDa protein 6, chloroplastic-like [K03283]
- 119282457: heat shock 70 kDa protein 4-like [K03283]
- 119299807: heat shock cognate 70 kDa protein 2-like [K03283]
- 119300668: stromal 70 kDa heat shock-related protein, chloroplastic-like [K03283]
- 119318121: heat shock cognate 70 kDa protein 2-like [K03283]
- 119285282: heat shock cognate 70 kDa protein 2-like [K03283]
- 119285286: heat shock cognate 70 kDa protein-like [K03283]
- 119285290: heat shock cognate 70 kDa protein-like [K03283]
- 119321396: heat shock cognate 70 kDa protein-like [K03283]
- 119358258: heat shock 70 kDa protein 18-like [K03283]
- 119269536: heat shock cognate 70 kDa protein-like [K03283]
- 119303817: heat shock cognate 70 kDa protein 2-like [K03283]
- 119322808: heat shock cognate 70 kDa protein 2-like [K03283]
- 119271727: heat shock cognate 70 kDa protein-like [K03283]
- 119307735: heat shock cognate 70 kDa protein 2-like [K03283]
- 119308063: stromal 70 kDa heat shock-related protein, chloroplastic-like [K03283]
- 119290807: heat shock cognate 70 kDa protein-like [K03283]
- 119290816: heat shock cognate 70 kDa protein-like [K03283]
- 119290821: heat shock cognate 70 kDa protein 2-like [K03283]
- 119311675: dnaJ protein homolog 2-like [K09503]
- 119312116: dnaJ protein homolog [K09503]
- 119317370: chaperone protein dnaJ A6-like [K09503]
- 119303000: dnaJ protein homolog 2-like [K09503]
- 119303461: dnaJ protein homolog [K09503]
- 119323069: chaperone protein dnaJ A6-like [K09503]
- 119275970: chaperone protein dnaJ 49-like [K09518]
- 119276668: chaperone protein dnaJ 49-like [K09518]
- 119268163: chaperone protein dnaJ 49-like [K09518]
- 119340611: chaperone protein dnaJ 49-like [K09518]
- 119310744: heat shock protein 81-3 [K04079]
- 119329636: heat shock protein 81-1 [K04079]
- 119352813: heat shock protein 90-1-like [K04079]
- 119336656: heat shock protein 81-1-like [K04079]
- 119301997: heat shock protein 81-3-like [K04079]
- 119361852: heat shock protein 83 [K04079]
- 119311092: hsp70 nucleotide exchange factor FES1-like [K09562]
- 119312545: hsp70-binding protein 1-like [K09562]
- 119299767: hsp70 nucleotide exchange factor FES1-like [K09562]
- 119285259: hsp70 nucleotide exchange factor FES1-like [K09562]
- 119303837: hsp70-binding protein 1-like [K09562]
- 119290844: hsp70 nucleotide exchange factor FES1-like [K09562]
- 119343321: 16.9 kDa class I heat shock protein 1-like [K13993]
- 119310650: small heat shock protein, chloroplastic-like [K13993]
- 119327735: 26.2 kDa heat shock protein, mitochondrial-like [K13993]
- 119345550: 16.9 kDa class I heat shock protein 1-like [K13993]
- 119293404: 21.9 kDa heat shock protein-like [K13993]
- 119314898: 18.9 kDa heat shock protein-like [K13993]
- 119330694: 26.2 kDa heat shock protein, mitochondrial-like [K13993]
- 119330737: 16.0 kDa heat shock protein, peroxisomal [K13993]
- 119330851: 26.2 kDa heat shock protein, mitochondrial-like [K13993]
- 119331008: 26.2 kDa heat shock protein, mitochondrial-like [K13993]
- 119331028: 17.4 kDa class I heat shock protein-like [K13993]
- 119367874: 23.2 kDa heat shock protein-like [K13993]
- 119368543: 26.2 kDa heat shock protein, mitochondrial-like [K13993]
- 119280619: 16.6 kDa heat shock protein-like [K13993]
- 119331905: 26.2 kDa heat shock protein, mitochondrial-like [K13993]
- 119332033: 26.2 kDa heat shock protein, mitochondrial-like [K13993]
- 119332073: 26.2 kDa heat shock protein, mitochondrial-like [K13993]
- 119332149: 26.2 kDa heat shock protein, mitochondrial-like [K13993]
- 119280959: 17.5 kDa class II heat shock protein-like [K13993]
- 119280961: 17.5 kDa class II heat shock protein-like [K13993]
- 119317337: 18.6 kDa class III heat shock protein-like [K13993]
- 119333290: 26.2 kDa heat shock protein, mitochondrial-like [K13993]
- 119333294: 26.2 kDa heat shock protein, mitochondrial-like [K13993]
- 119333404: 26.2 kDa heat shock protein, mitochondrial-like [K13993]
- 119266736: 16.9 kDa class I heat shock protein 1-like [K13993]
- 119266738: 16.9 kDa class I heat shock protein 1 [K13993]
- 119266742: 17.9 kDa heat shock protein 2-like [K13993]
- 119266743: 17.9 kDa heat shock protein 2-like [K13993]
- 119267259: 17.5 kDa class II heat shock protein [K13993]
- 119267260: 17.5 kDa class II heat shock protein-like [K13993]
- 119267261: 17.5 kDa class II heat shock protein-like [K13993]
- 119317943: 24.1 kDa heat shock protein, mitochondrial-like [K13993]
- 119318162: 18.6 kDa class III heat shock protein-like [K13993]
- 119285111: small heat shock protein, chloroplastic-like [K13993]
- 119319021: 23.6 kDa heat shock protein, mitochondrial-like [K13993]
- 119285223: 17.4 kDa class I heat shock protein [K13993]
- 119285225: 17.9 kDa class I heat shock protein [K13993]
- 119285229: 17.9 kDa class I heat shock protein-like [K13993]
- 119285230: 17.9 kDa class I heat shock protein-like [K13993]
- 119285231: 17.9 kDa class I heat shock protein-like [K13993]
- 119301978: small heat shock protein, chloroplastic-like [K13993]
- 119286562: 21.9 kDa heat shock protein-like isoform X1 [K13993]
- 119322370: 24.1 kDa heat shock protein, mitochondrial-like [K13993]
- 119338110: 17.5 kDa class II heat shock protein-like [K13993]
- 119357807: 18.8 kDa class V heat shock protein-like [K13993]
- 119357890: 26.2 kDa heat shock protein, mitochondrial-like [K13993]
- 119322656: 18.6 kDa class III heat shock protein-like [K13993]
- 119338319: 26.2 kDa heat shock protein, mitochondrial-like [K13993]
- 119338408: 26.2 kDa heat shock protein, mitochondrial-like [K13993]
- 119338694: 26.2 kDa heat shock protein, mitochondrial-like [K13993]
- 119338696: 26.2 kDa heat shock protein, mitochondrial-like [K13993]
- 119338997: 26.2 kDa heat shock protein, mitochondrial-like [K13993]
- 119359545: 23.2 kDa heat shock protein-like [K13993]
- 119305694: 16.9 kDa class I heat shock protein 1-like [K13993]
- 119340098: 17.4 kDa class I heat shock protein-like [K13993]
- 119271805: 16.9 kDa class I heat shock protein 1-like [K13993]
- 119288709: small heat shock protein, chloroplastic-like [K13993]
- 119288710: small heat shock protein, chloroplastic [K13993]
- 119288736: 17.9 kDa class I heat shock protein-like [K13993]
- 119324152: 18.9 kDa heat shock protein-like [K13993]
- 119340355: 16.9 kDa class I heat shock protein 2-like [K13993]
- 119340792: 26.2 kDa heat shock protein, mitochondrial-like [K13993]
- 119340934: 26.2 kDa heat shock protein, mitochondrial-like [K13993]
- 119325213: 23.6 kDa heat shock protein, mitochondrial-like [K13993]
- 119325378: 18.6 kDa class III heat shock protein-like [K13993]
- 119341357: 16.0 kDa heat shock protein, peroxisomal-like [K13993]
- 119341853: 26.2 kDa heat shock protein, mitochondrial-like [K13993]
- 119363473: 18.8 kDa class V heat shock protein-like isoform X1 [K13993]
- 119274533: 17.9 kDa heat shock protein 2-like [K13993]
- 119274534: 17.9 kDa heat shock protein 2-like [K13993]
- 119274538: 16.9 kDa class I heat shock protein 1-like [K13993]
- 119274539: 16.9 kDa class I heat shock protein 1-like [K13993]
- 119275112: 17.5 kDa class II heat shock protein-like [K13993]
- 119275113: 17.5 kDa class II heat shock protein-like [K13993]
- 119275114: 17.5 kDa class II heat shock protein-like [K13993]
- 119275116: 17.5 kDa class II heat shock protein-like [K13993]
- 119275117: 17.5 kDa class II heat shock protein-like [K13993]
- 119275118: 17.5 kDa class II heat shock protein-like [K13993]
- 119290871: 17.9 kDa class I heat shock protein-like [K13993]
- 119290873: 17.4 kDa class I heat shock protein-like [K13993]
- 119290878: 17.9 kDa class I heat shock protein-like [K13993]
- 119290879: 17.4 kDa class I heat shock protein-like [K13993]
- 119291006: small heat shock protein, chloroplastic-like [K13993]
- 119315422: OVARIAN TUMOR DOMAIN-containing deubiquitinating enzyme 2-like [K13719; EC 3.1.2.-]
- 119324595: OVARIAN TUMOR DOMAIN-containing deubiquitinating enzyme 2-like [K13719; EC 3.1.2.-]
- 119363858: phospholipase A-2-activating protein-like [K14018]
- 119354763: phospholipase A-2-activating protein-like [K14018]
- 119301361: uncharacterized protein LOC119301361 [K14018]
- 119309356: probable ubiquitin receptor RAD23 isoform X1 [K10839]
- 119343461: ubiquitin receptor RAD23b-like [K10839]
- 119328289: ubiquitin receptor RAD23d-like [K10839]
- 119316278: ubiquitin receptor RAD23b-like [K10839]
- 119301510: probable ubiquitin receptor RAD23 isoform X1 [K10839]
- 119335779: ubiquitin receptor RAD23d-like [K10839]
- 119322451: ubiquitin receptor RAD23b-like isoform X1 [K10839]
- 119291875: ubiquitin domain-containing protein DSK2a-like isoform X1 [K04523]
- 119303984: ubiquitin domain-containing protein DSK2a-like isoform X1 [K04523]
- 119338235: ubiquitin domain-containing protein DSK2b-like [K04523]
- 119274388: ubiquitin domain-containing protein DSK2a-like [K04523]
- 119363582: peptide-N(4)-(N-acetyl-beta- glucosaminyl)asparagine amidase-like isoform X1 [K01456; EC 3.5.1.52]
- 119354351: peptide-N(4)-(N-acetyl-beta- glucosaminyl)asparagine amidase-like [K01456; EC 3.5.1.52]
- 119346669: putative ataxin-3 homolog [K11863; EC 3.4.22.-]
- 119277618: putative ataxin-3 homolog [K11863; EC 3.4.22.-]
- 119281677: ataxin-3 homolog [K11863; EC 3.4.22.-]
- 119269603: putative ataxin-3 homolog [K11863; EC 3.4.22.-]
- 119329869: probable ubiquitin conjugation factor E4 [K10597; EC 2.3.2.27]
- 119337590: probable ubiquitin conjugation factor E4 [K10597; EC 2.3.2.27]
- 119296396: eukaryotic translation initiation factor 2 subunit alpha homolog [K03237]
- 119353149: eukaryotic translation initiation factor 2 subunit alpha homolog [K03237]
- 119285426: eukaryotic translation initiation factor 2 subunit alpha homolog [K03237]
- 119362246: eukaryotic translation initiation factor 2 subunit alpha homolog [K03237]
- 119328603: subtilisin-like protease SBT6.1 [K08653; EC 3.4.21.112]
- 119341286: subtilisin-like protease SBT6.1 [K08653; EC 3.4.21.112]
- 119318425: serine/threonine-protein kinase/endoribonuclease IRE1-like isoform X1 [K08852; EC 2.7.11.1, 3.1.26.-]
- 119324001: serine/threonine-protein kinase/endoribonuclease IRE1-like [K08852; EC 2.7.11.1, 3.1.26.-]
- 119328850: probable E3 ubiquitin ligase SUD1 isoform X1 [K10661; EC 2.3.2.27]
- 119330009: probable E3 ubiquitin ligase SUD1 [K10661; EC 2.3.2.27]
- 119349063: probable E3 ubiquitin ligase SUD1 [K10661; EC 2.3.2.27]
- 119349071: probable E3 ubiquitin ligase SUD1 [K10661; EC 2.3.2.27]
- 119349790: probable E3 ubiquitin ligase SUD1 [K10661; EC 2.3.2.27]
- 119349795: probable E3 ubiquitin ligase SUD1 [K10661; EC 2.3.2.27]
- 119350991: probable E3 ubiquitin ligase SUD1 [K10661; EC 2.3.2.27]
- 119300120: probable E3 ubiquitin ligase SUD1 [K10661; EC 2.3.2.27]
- 119336784: probable E3 ubiquitin ligase SUD1 isoform X1 [K10661; EC 2.3.2.27]
- 119356802: probable E3 ubiquitin ligase SUD1 [K10661; EC 2.3.2.27]
- 119356857: probable E3 ubiquitin ligase SUD1 [K10661; EC 2.3.2.27]
- 119338058: probable E3 ubiquitin ligase SUD1 isoform X1 [K10661; EC 2.3.2.27]
- 119285508: ubiquitin-conjugating enzyme E2 32-like [K10578; EC 2.3.2.23]
- 119296295: ubiquitin-conjugating enzyme E2 32-like [K10578; EC 2.3.2.23]
- 119328559: ubiquitin-conjugating enzyme E2 34-like [K04554; EC 2.3.2.23]
- 119335651: ubiquitin-conjugating enzyme E2 34-like [K04554; EC 2.3.2.23]
- 119347455: ubiquitin-conjugating enzyme E2 7-like [K10575; EC 2.3.2.23]
- 119277544: ubiquitin-conjugating enzyme E2 7 [K10575; EC 2.3.2.23]
- 119282468: ubiquitin-conjugating enzyme E2 7-like [K10575; EC 2.3.2.23]
- 119269529: ubiquitin-conjugating enzyme E2 7 [K10575; EC 2.3.2.23]
- 119328600: ERAD-associated E3 ubiquitin-protein ligase HRD1-like [K10601; EC 2.3.2.27]
- 119334741: ERAD-associated E3 ubiquitin-protein ligase HRD1-like [K10601; EC 2.3.2.27]
- 119335740: ERAD-associated E3 ubiquitin-protein ligase HRD1-like [K10601; EC 2.3.2.27]
- 119283519: uncharacterized protein LOC119283519 [K10666; EC 2.3.2.27]
- 119269466: uncharacterized protein LOC119269466 [K10666; EC 2.3.2.27]
- 119348582: uncharacterized protein LOC119348582 [K10666; EC 2.3.2.27]
- 119294628: E3 ubiquitin-protein ligase RNF185-like [K10666; EC 2.3.2.27]
- 119364914: E3 ubiquitin-protein ligase RMA1H1-like [K10666; EC 2.3.2.27]
- 119355775: E3 ubiquitin-protein ligase RMA1H1-like [K10666; EC 2.3.2.27]
- 119277467: uncharacterized protein LOC119277467 [K10666; EC 2.3.2.27]
- 119281550: E3 ubiquitin-protein ligase RNF185-like [K10666; EC 2.3.2.27]
- 119298773: E3 ubiquitin-protein ligase RNF5-like [K10666; EC 2.3.2.27]
- 119307022: E3 ubiquitin-protein ligase RNF5-like [K10666; EC 2.3.2.27]
- 119287086: E3 ubiquitin-protein ligase RNF5-like [K10666; EC 2.3.2.27]
- 119285168: ERAD-associated E3 ubiquitin-protein ligase component HRD3 [K14026]
- 119322701: ERAD-associated E3 ubiquitin-protein ligase component HRD3-like [K14026]
- 119290939: ERAD-associated E3 ubiquitin-protein ligase component HRD3-like isoform X1 [K14026]
- 119363609: E3 ubiquitin protein ligase RIN2-like [K10636; EC 2.3.2.36]
- 119354388: E3 ubiquitin protein ligase RIN2-like [K10636; EC 2.3.2.36]
- 119315700: E3 ubiquitin-protein ligase CHIP-like [K09561; EC 2.3.2.27]
- 119331036: E3 ubiquitin-protein ligase CHIP-like [K09561; EC 2.3.2.27]
- 119358152: E3 ubiquitin-protein ligase CHIP-like [K09561; EC 2.3.2.27]
- 119340656: E3 ubiquitin-protein ligase CHIP-like [K09561; EC 2.3.2.27]
- 119276439: ubiquitin-conjugating enzyme E2 5A [K06689; EC 2.3.2.23]
- 119348697: ubiquitin-conjugating enzyme E2-17 kDa-like [K06689; EC 2.3.2.23]
- 119277402: ubiquitin-conjugating enzyme E2-17 kDa-like isoform X1 [K06689; EC 2.3.2.23]
- 119366206: ubiquitin-conjugating enzyme E2 28-like [K06689; EC 2.3.2.23]
- 119366245: ubiquitin-conjugating enzyme E2 28-like [K06689; EC 2.3.2.23]
- 119314552: ubiquitin-conjugating enzyme E2 28-like [K06689; EC 2.3.2.23]
- 119330976: ubiquitin-conjugating enzyme E2 28 [K06689; EC 2.3.2.23]
- 119283646: ubiquitin-conjugating enzyme E2 28-like [K06689; EC 2.3.2.23]
- 119283649: ubiquitin-conjugating enzyme E2 28-like [K06689; EC 2.3.2.23]
- 119283951: ubiquitin-conjugating enzyme E2-17 kDa-like [K06689; EC 2.3.2.23]
- 119301227: ubiquitin-conjugating enzyme E2 28-like [K06689; EC 2.3.2.23]
- 119268542: ubiquitin-conjugating enzyme E2 5A [K06689; EC 2.3.2.23]
- 119356985: ubiquitin-conjugating enzyme E2 28-like [K06689; EC 2.3.2.23]
- 119269405: ubiquitin-conjugating enzyme E2-17 kDa-like isoform X1 [K06689; EC 2.3.2.23]
- 119337941: ubiquitin-conjugating enzyme E2 28 [K06689; EC 2.3.2.23]
- 119273092: uncharacterized protein LOC119273092 [K06689; EC 2.3.2.23]
- 119325717: ubiquitin-conjugating enzyme E2 28-like [K06689; EC 2.3.2.23]
- 119308764: ubiquitin-conjugating enzyme E2 28-like [K06689; EC 2.3.2.23]
- 119317601: E3 ubiquitin-protein ligase RBX1-like [K03868; EC 2.3.2.32]
- 119266566: RING-box protein 1 [K03868; EC 2.3.2.32]
- 119323775: E3 ubiquitin-protein ligase RBX1-like [K03868; EC 2.3.2.32]
- 119274241: RING-box protein 1-like [K03868; EC 2.3.2.32]
- 119325922: cullin-1-like [K03347]
- 119325931: cullin-1 isoform X1 [K03347]
- 119364875: cullin-1-like [K03347]
- 119364884: cullin-1-like isoform X1 [K03347]
- 119280599: cullin-1-like [K03347]
- 119326527: SKP1-like protein 1 [K03094]
- 119326586: SKP1-like protein 1 [K03094]
- 119343323: SKP1-like protein 1 [K03094]
- 119343824: SKP1-like protein 1 [K03094]
- 119344731: SKP1-like protein 1 [K03094]
- 119327523: SKP1-like protein 1 [K03094]
- 119345842: SKP1-like protein 1 [K03094]
- 119311362: SKP1-like protein 1 [K03094]
- 119329140: SKP1-like protein 1 [K03094]
- 119294136: SKP1-like protein 1 [K03094]
- 119314486: SKP1-like protein 1 [K03094]
- 119330811: SKP1-like protein 1 [K03094]
- 119331018: SKP1-like protein 1 [K03094]
- 119352235: SKP1-like protein 1 [K03094]
- 119352492: SKP1-like protein 4 [K03094]
- 119368195: SKP1-like protein 1 [K03094]
- 119368651: SKP1-like protein 1 [K03094]
- 119280830: SKP1-like protein 4 [K03094]
- 119297104: SKP1-like protein 1 [K03094]
- 119297257: SKP1-like protein 11 [K03094]
- 119297584: SKP1-like protein 1 [K03094]
- 119298403: SKP1-like protein 4 isoform X1 [K03094]
- 119331798: SKP1-like protein 11 [K03094]
- 119281772: SKP1-like protein 1 [K03094]
- 119333929: SKP1-like protein 1A [K03094]
- 119284037: SKP1-like protein 1 [K03094]
- 119300041: SKP1-like protein 1A [K03094]
- 119319133: SKP1-like protein 1 [K03094]
- 119319174: SKP1-like protein 1 [K03094]
- 119302685: SKP1-like protein 1 [K03094]
- 119322681: SKP1-like protein 1 [K03094]
- 119305299: SKP1-like protein 1 [K03094]
- 119305466: SKP1-like protein 1 isoform X1 [K03094]
- 119340093: SKP1-like protein 1 [K03094]
- 119272353: SKP1-like protein 1 [K03094]
- 119288277: SKP1-like protein 1 [K03094]
- 119306003: SKP1-like protein 1 [K03094]
- 119306173: SKP1-like protein 4 [K03094]
- 119341103: SKP1-like protein 1 [K03094]
- 119273360: SKP1-like protein 11 [K03094]
- 119273567: SKP1-like protein 1 [K03094]
- 119274168: SKP1-like protein 1 [K03094]
- 119289511: SKP1-like protein 1 [K03094]
- 119289662: SKP1-like protein 1 [K03094]
- 119289663: SKP1-like protein 1 [K03094]

Compounds on the reference map, across all species
Calcium cation; (Glc)3 (GlcNAc)2 (Man)9 (Asn)1; (Glc)1 (GlcNAc)2 (Man)9 (Asn)1; (GlcNAc)2 (Man)9 (Asn)1; (GlcNAc)2 (Man)5 (Asn)1; (GlcNAc)2 (Man)8 (Asn)1

This pathway is Protein processing in endoplasmic reticulum - Triticum dicoccoides (wild emmer wheat).
KEGG pathway tdc04141
Class: Genetic Information Processing > Folding, sorting and degradation

The endoplasmic reticulum (ER) is a subcellular organelle where proteins are folded with the help of lumenal chaperones. Newly synthesized peptides enter the ER via the sec61 pore and are glycosylated. Correctly folded proteins are packaged into transport vesicles that shuttle them to the Golgi complex. Misfolded proteins are retained within the ER lumen in complex with molecular chaperones. Proteins that are terminally misfolded bind to BiP and are directed toward degradation through the proteasome in a process called ER-associated degradation (ERAD). Accumulation of misfolded proteins in the ER causes ER stress and activates a signaling pathway called the unfolded protein response (UPR). In certain severe situations, however, the protective mechanisms activated by the UPR are not sufficient to restore normal ER function and cells die by apoptosis.

Related pathways
- N-Glycan biosynthesis; Proteasome; Protein export
